Organism: Utricularia gibba
Source: MapMan bin assignment (PLAZA 5.0)

Genes assigned to this bin (1):
- unitig_749.g13933

MapMan bin: Protein translocation > endoplasmic reticulum > GET post-translational insertion system > GET4-GET5 scaffold subcomplex > component SGT2
Identifier: 23.3.2.3.2
Parent bin: Protein translocation > endoplasmic reticulum > GET post-translational insertion system > GET4-GET5 scaffold subcomplex
